1,4-dihydroxy-2-naphthoate biosynthesis in Neobacillus massiliamazoniensis

Class: Quinol/quinone metabolism. Proteins placed by automatic annotation (unreviewed entries).

Sub-pathway: 1,4-dihydroxy-2-naphthoate from chorismate
Step 2 of 7: 2-succinyl-5-enolpyruvyl-6-hydroxy-3-cyclohexene-1-carboxylic-acid synthase (EC 2.2.1.9). Genes: menD (BN000_04526, A0A0U1P2P9)
  isochorismate + 2-oxoglutarate + H(+) = 5-enolpyruvoyl-6-hydroxy-2-succinyl-cyclohex-3-ene-1-carboxylate + CO2 [RHEA:25593]
Step 3 of 7: 2-succinyl-6-hydroxy-2,4-cyclohexadiene-1-carboxylate synthase (EC 4.2.99.20). Genes: menH (BN000_04525, A0A0U1P2N1)
  5-enolpyruvoyl-6-hydroxy-2-succinyl-cyclohex-3-ene-1-carboxylate = (1R,6R)-6-hydroxy-2-succinyl-cyclohexa-2,4-diene-1-carboxylate + pyruvate [RHEA:25597]
Step 4 of 7: o-succinylbenzoate synthase (EC 4.2.1.113). Genes: menC (BN000_04522, A0A0U1P2S9)
  (1R,6R)-6-hydroxy-2-succinyl-cyclohexa-2,4-diene-1-carboxylate = 2-succinylbenzoate + H2O [RHEA:10196]
Step 5 of 7: o-succinylbenzoate--CoA ligase (EC 6.2.1.26). Genes: menE (BN000_04523, A0A0U1P2Z7)
  2-succinylbenzoate + ATP + CoA = 2-succinylbenzoyl-CoA + AMP + diphosphate [RHEA:17009]
Step 6 of 7: 1,4-dihydroxy-2-naphthoyl-CoA synthase (EC 4.1.3.36). Genes: menB (BN000_04524, A0A0U1P2J6)
  2-succinylbenzoyl-CoA + H(+) = 1,4-dihydroxy-2-naphthoyl-CoA + H2O [RHEA:26562]
